Organism: Sequoiadendron giganteum
Source: MapMan bin assignment (PLAZA 5.0)

Genes assigned to this bin (3):
- SEGI_16704
- SEGI_32849
- SEGI_15492

MapMan bin: External stimuli response > symbiont > symbiosis signalling pathway > transcription factor (NIN)
Identifier: 26.10.1.8
Parent bin: External stimuli response > symbiont > symbiosis signalling pathway
